# Vancomycin resistance - Streptomyces noursei ZPM
KEGG pathway sall01502
Organism: Streptomyces noursei ZPM (Prokaryotes > Bacteria > Actinomycetota > Streptomyces)
Genes are placed on KEGG's reference pathway by orthology. The organism may not use every step.
Class: Human Diseases > Drug resistance: antimicrobial

Vancomycin (VCM) is a glycopeptide antibiotic agent that inhibits the synthesis of peptidolgycan in the production of bacterial cell walls. It is active in most Gram-positive bacteria and acts by binding to the D-Ala-D-Ala C-terminus of pentapeptide, thus blocking the addition of subunits to the peptidoglycan backbone. The resistance to VCM was first described among enterococci in the late 1980s in Europe. Subsequently, vancomycin-resistant enteococci (VRE) have been observed in many countries. The genes encoding resistance are carried on plasmids that can tranfer themselves from cell to cell and on tranponsons that can jump from plamids to the chromosome. Up to now, at least six resistance operon types are characterized, namely VanA, VanB, VanC, VanD, VanE and VanG. The VanA and VanB operons are detected on plasmids or in the chromosome, whereas the rest are found in the chromosome. In addition, Streptomyces, which is non-pathogenic, non-glycopeptide-producing actinomycete, also shows high-level resistance to VCM. In Streptomyces, novel genes (vanK and vanJ) are characterized with no counterparts found in the resistance clusters of pathogenic bacteria. The expression of vancomycin resistance pathway is induced by the VanS-VanR two component system, and D-Ala-D-Lac or D-Ala-D-Ser dipsipeptides are formed in place of D-Ala-D-Ala dipeptide. Thus, VCM cannot bind to pentadepsipeptide[D-Lac] or pentadepsipeptide[D-Ser]. The D-Ala-D-Lac variation shows high levels of resistance to VCM, especially in VanA type, wheras the D-Ala-D-Ser variation shows low levels of resistance. The modified pepidoglycan can interact with cross-linking enzymes (PBPs), thus cell wall is successfully formed.

[Genes]
- SAZ_08945: D-alanyl-D-alanine dipeptidase [K08641; EC 3.4.13.22]
- SAZ_31455: dipeptidase [K08641; EC 3.4.13.22]
- SAZ_02825: D-alanine--D-alanine ligase [K01921; EC 6.3.2.4]
- SAZ_04970: D-alanine--D-alanine ligase [K01921; EC 6.3.2.4]
- SAZ_30105: D-alanine--D-alanine ligase [K01921; EC 6.3.2.4]
- SAZ_20075: alanine racemase [K01775; EC 5.1.1.1]
- SAZ_14170: UDP-N-acetylmuramoyl-tripeptide--D-alanyl-D-alanine ligase [K01929; EC 6.3.2.10]
- SAZ_14165: phospho-N-acetylmuramoyl-pentapeptide-transferase [K01000; EC 2.7.8.13]
- SAZ_03475: UDP-diphospho-muramoylpentapeptide beta-N-acetylglucosaminyltransferase [K02563; EC 2.4.1.227]
- SAZ_14150: UDP-diphospho-muramoylpentapeptide beta-N-acetylglucosaminyltransferase [K02563; EC 2.4.1.227]
- SAZ_29320: N-acetylglucosaminyl transferase [K02563; EC 2.4.1.227]
- SAZ_15020: membrane protein [K18353]

[Related pathways]
- Peptidoglycan biosynthesis
